# Coenzyme metabolism > coenzyme A biosynthesis > phosphopantothenoylcysteine synthetase

Organism: Spirodela polyrhiza
Source: MapMan bin assignment (PLAZA 5.0)

Genes assigned to this bin (1):
- Spipo15G0006100

Identifier: 7.4.3
Parent bin: Coenzyme metabolism > coenzyme A biosynthesis
